Organism: Oryza barthii. Proteins placed by automatic annotation (unreviewed entries).

Member: enoyl-CoA hydratase (EC 4.2.1.17); 3-hydroxybutyryl-CoA epimerase (EC 5.1.2.3); Delta(3)-Delta(2)-enoyl-CoA isomerase (EC 5.3.3.8). Genes: OBART01G14610 (A0A0D3ENH7), OBART02G11970 (A0A0D3F3I0), OBART05G03850 (A0A0D3G3E6), OBART05G13430 (A0A0D3G6M5)
  a (3S)-3-hydroxyacyl-CoA = a (2E)-enoyl-CoA + H2O [RHEA:16105]
  a 4-saturated-(3S)-3-hydroxyacyl-CoA = a (3E)-enoyl-CoA + H2O [RHEA:20724]
  (3S)-3-hydroxybutanoyl-CoA = (3R)-3-hydroxybutanoyl-CoA [RHEA:21760]
  a (3E)-enoyl-CoA = a 4-saturated (2E)-enoyl-CoA [RHEA:45228]
  a (3Z)-enoyl-CoA = a 4-saturated (2E)-enoyl-CoA [RHEA:45900]
Other members. Genes: OBART01G42380 (A0A0D3EY28), OBART01G42400 (A0A0D3EY30)

Pathway: fatty acid beta-oxidation (lipid metabolism) in Oryza barthii.
